Pathway: Fatty acid degradation - Stutzerimonas frequens
KEGG pathway psed00071
Organism: Stutzerimonas frequens (Prokaryotes > Bacteria > other Gammaproteobacteria > Stutzerimonas)
The steps and any description are KEGG's general ones. This genome's genes are matched to them by orthology.
Only part of this genome's gene assignments is listed here.
Class: Metabolism > Lipid metabolism

## beta-Oxidation (module M00087, complete in this genome)
1) Palmitoyl-CoA => trans-Hexadec-2-enoyl-CoA. Palmitoyl-CoA + FAD <=> trans-Hexadec-2-enoyl-CoA + FADH2 (R01279, EC 1.3.8.7, 1.3.99.-). Catalysed by acyl-CoA dehydrogenase: DM292_01425, DM292_08365, DM292_11095; acyl-CoA dehydrogenase: fadE (DM292_11365).
2) trans-Hexadec-2-enoyl-CoA <=> (S)-3-Hydroxyhexadecanoyl-CoA. (S)-3-Hydroxyhexadecanoyl-CoA <=> trans-Hexadec-2-enoyl-CoA + H2O (R04738, EC 4.2.1.17). Catalysed by enoyl-CoA hydratase: DM292_09870, DM292_17555; 3-hydroxyacyl-CoA dehydrogenase / enoyl-CoA hydratase / 3-hydroxybutyryl-CoA epimerase / enoyl-CoA isomerase: fadB (DM292_11015).
3) (S)-3-Hydroxyhexadecanoyl-CoA <=> 3-Oxopalmitoyl-CoA. (S)-3-Hydroxyhexadecanoyl-CoA + NAD+ <=> 3-Oxopalmitoyl-CoA + NADH + H+ (R04737, EC 1.1.1.35). Catalysed by 3-hydroxyacyl-CoA dehydrogenase / enoyl-CoA hydratase / 3-hydroxybutyryl-CoA epimerase / enoyl-CoA isomerase: fadB; 3-hydroxyacyl-CoA dehydrogenase: DM292_18625.
4) 3-Oxopalmitoyl-CoA <=> Tetradecanoyl-CoA + Acetyl-CoA. Tetradecanoyl-CoA + Acetyl-CoA <=> CoA + 3-Oxopalmitoyl-CoA (R03991, EC 2.3.1.16). Catalysed by acetyl-CoA acyltransferase: DM292_06340, fadA (DM292_11010).
5) Tetradecanoyl-CoA => trans-Tetradec-2-enoyl-CoA. Tetradecanoyl-CoA + FAD <=> trans-Tetradec-2-enoyl-CoA + FADH2 (R03990, EC 1.3.8.7, 1.3.99.-). Catalysed by acyl-CoA dehydrogenase: DM292_01425, DM292_08365, DM292_11095; acyl-CoA dehydrogenase: fadE.
6) trans-Tetradec-2-enoyl-CoA <=> (S)-3-Hydroxytetradecanoyl-CoA. (S)-3-Hydroxytetradecanoyl-CoA <=> trans-Tetradec-2-enoyl-CoA + H2O (R04740, EC 4.2.1.17). Catalysed by enoyl-CoA hydratase: DM292_09870, DM292_17555; 3-hydroxyacyl-CoA dehydrogenase / enoyl-CoA hydratase / 3-hydroxybutyryl-CoA epimerase / enoyl-CoA isomerase: fadB.
7) (S)-3-Hydroxytetradecanoyl-CoA <=> 3-Oxotetradecanoyl-CoA. (S)-3-Hydroxytetradecanoyl-CoA + NAD+ <=> 3-Oxotetradecanoyl-CoA + NADH (R04739, EC 1.1.1.35). Catalysed by 3-hydroxyacyl-CoA dehydrogenase / enoyl-CoA hydratase / 3-hydroxybutyryl-CoA epimerase / enoyl-CoA isomerase: fadB; 3-hydroxyacyl-CoA dehydrogenase: DM292_18625.
8) 3-Oxotetradecanoyl-CoA <=> Lauroyl-CoA + Acetyl-CoA. Lauroyl-CoA + Acetyl-CoA <=> CoA + 3-Oxotetradecanoyl-CoA (R03858, EC 2.3.1.16). Catalysed by acetyl-CoA acyltransferase: DM292_06340, fadA.
9) Lauroyl-CoA => 2-trans-Dodecenoyl-CoA. Lauroyl-CoA + FAD <=> 2-trans-Dodecenoyl-CoA + FADH2 (R03857, EC 1.3.8.7, 1.3.99.-). Catalysed by acyl-CoA dehydrogenase: DM292_01425, DM292_08365, DM292_11095; acyl-CoA dehydrogenase: fadE.
10) 2-trans-Dodecenoyl-CoA <=> (S)-3-Hydroxydodecanoyl-CoA. (S)-3-Hydroxydodecanoyl-CoA <=> 2-trans-Dodecenoyl-CoA + H2O (R04170, EC 4.2.1.17). Catalysed by enoyl-CoA hydratase: DM292_09870, DM292_17555; 3-hydroxyacyl-CoA dehydrogenase / enoyl-CoA hydratase / 3-hydroxybutyryl-CoA epimerase / enoyl-CoA isomerase: fadB.
11) (S)-3-Hydroxydodecanoyl-CoA <=> 3-Oxododecanoyl-CoA. (S)-3-Hydroxydodecanoyl-CoA + NAD+ <=> 3-Oxododecanoyl-CoA + NADH + H+ (R04741, EC 1.1.1.35). Catalysed by 3-hydroxyacyl-CoA dehydrogenase / enoyl-CoA hydratase / 3-hydroxybutyryl-CoA epimerase / enoyl-CoA isomerase: fadB; 3-hydroxyacyl-CoA dehydrogenase: DM292_18625.
12) 3-Oxododecanoyl-CoA <=> Decanoyl-CoA + Acetyl-CoA. Decanoyl-CoA + Acetyl-CoA <=> CoA + 3-Oxododecanoyl-CoA (R04742, EC 2.3.1.16). Catalysed by acetyl-CoA acyltransferase: DM292_06340, fadA.
13) Decanoyl-CoA => trans-Dec-2-enoyl-CoA. Decanoyl-CoA + FAD <=> trans-Dec-2-enoyl-CoA + FADH2 (R04754, EC 1.3.8.7, 1.3.99.-). Catalysed by acyl-CoA dehydrogenase: DM292_01425, DM292_08365, DM292_11095; acyl-CoA dehydrogenase: fadE.
14) trans-Dec-2-enoyl-CoA <=> (S)-Hydroxydecanoyl-CoA. (S)-Hydroxydecanoyl-CoA <=> trans-Dec-2-enoyl-CoA + H2O (R04744, EC 4.2.1.17). Catalysed by enoyl-CoA hydratase: DM292_09870, DM292_17555; 3-hydroxyacyl-CoA dehydrogenase / enoyl-CoA hydratase / 3-hydroxybutyryl-CoA epimerase / enoyl-CoA isomerase: fadB.
15) (S)-Hydroxydecanoyl-CoA <=> 3-Oxodecanoyl-CoA. (S)-Hydroxydecanoyl-CoA + NAD+ <=> 3-Oxodecanoyl-CoA + NADH + H+ (R04743, EC 1.1.1.35). Catalysed by 3-hydroxyacyl-CoA dehydrogenase: DM292_18625.
16) 3-Oxodecanoyl-CoA <=> Octanoyl-CoA + Acetyl-CoA. Octanoyl-CoA + Acetyl-CoA <=> CoA + 3-Oxodecanoyl-CoA (R03778, EC 2.3.1.16). Catalysed by acetyl-CoA acyltransferase: DM292_06340, fadA.
17) Octanoyl-CoA => trans-Oct-2-enoyl-CoA. Octanoyl-CoA + FAD <=> trans-Oct-2-enoyl-CoA + FADH2 (R03777, EC 1.3.8.7, 1.3.99.-). Catalysed by acyl-CoA dehydrogenase: DM292_01425, DM292_08365, DM292_11095; acyl-CoA dehydrogenase: fadE.
18) trans-Oct-2-enoyl-CoA <=> (S)-3-Hydroxyoctanoyl-CoA. (S)-3-Hydroxyoctanoyl-CoA <=> trans-Oct-2-enoyl-CoA + H2O (R04746, EC 4.2.1.17). Catalysed by enoyl-CoA hydratase: DM292_09870, DM292_17555; 3-hydroxyacyl-CoA dehydrogenase / enoyl-CoA hydratase / 3-hydroxybutyryl-CoA epimerase / enoyl-CoA isomerase: fadB.
19) (S)-3-Hydroxyoctanoyl-CoA <=> 3-Oxooctanoyl-CoA. (S)-3-Hydroxyoctanoyl-CoA + NAD+ <=> 3-Oxooctanoyl-CoA + NADH + H+ (R04745, EC 1.1.1.35). Catalysed by 3-hydroxyacyl-CoA dehydrogenase / enoyl-CoA hydratase / 3-hydroxybutyryl-CoA epimerase / enoyl-CoA isomerase: fadB; 3-hydroxyacyl-CoA dehydrogenase: DM292_18625.
20) 3-Oxooctanoyl-CoA <=> Hexanoyl-CoA + Acetyl-CoA. Hexanoyl-CoA + Acetyl-CoA <=> CoA + 3-Oxooctanoyl-CoA (R04747, EC 2.3.1.16). Catalysed by acetyl-CoA acyltransferase: DM292_06340, fadA.
21) Hexanoyl-CoA => trans-Hex-2-enoyl-CoA. Hexanoyl-CoA + FAD <=> trans-Hex-2-enoyl-CoA + FADH2 (R04751, EC 1.3.8.1, 1.3.8.7, 1.3.99.-). Catalysed by butyryl-CoA dehydrogenase: DM292_09905; acyl-CoA dehydrogenase: DM292_01425, DM292_08365, DM292_11095; acyl-CoA dehydrogenase: fadE.
22) trans-Hex-2-enoyl-CoA <=> (S)-Hydroxyhexanoyl-CoA. (S)-Hydroxyhexanoyl-CoA <=> trans-Hex-2-enoyl-CoA + H2O (R04749, EC 4.2.1.17). Catalysed by enoyl-CoA hydratase: DM292_09870, DM292_17555; 3-hydroxyacyl-CoA dehydrogenase / enoyl-CoA hydratase / 3-hydroxybutyryl-CoA epimerase / enoyl-CoA isomerase: fadB.
23) (S)-Hydroxyhexanoyl-CoA <=> 3-Oxohexanoyl-CoA. (S)-Hydroxyhexanoyl-CoA + NAD+ <=> 3-Oxohexanoyl-CoA + NADH + H+ (R04748, EC 1.1.1.35). Catalysed by 3-hydroxyacyl-CoA dehydrogenase / enoyl-CoA hydratase / 3-hydroxybutyryl-CoA epimerase / enoyl-CoA isomerase: fadB; 3-hydroxyacyl-CoA dehydrogenase: DM292_18625.
24) 3-Oxohexanoyl-CoA <=> Butanoyl-CoA + Acetyl-CoA. Acetyl-CoA + Butanoyl-CoA <=> CoA + 3-Oxohexanoyl-CoA (R01177, EC 2.3.1.16, 2.3.1.9). Catalysed by acetyl-CoA C-acetyltransferase: DM292_02610, DM292_09910, DM292_17535, DM292_17550; acetyl-CoA acyltransferase: DM292_06340, fadA.
25) Butanoyl-CoA => Crotonoyl-CoA. Butanoyl-CoA + FAD <=> FADH2 + Crotonoyl-CoA (R01175, EC 1.3.8.1, 1.3.8.7, 1.3.99.-). Catalysed by butyryl-CoA dehydrogenase: DM292_09905; acyl-CoA dehydrogenase: DM292_01425, DM292_08365, DM292_11095; acyl-CoA dehydrogenase: fadE.
26) Crotonoyl-CoA <=> (S)-3-Hydroxybutanoyl-CoA. (S)-3-Hydroxybutanoyl-CoA <=> Crotonoyl-CoA + H2O (R03026, EC 4.2.1.17). Catalysed by enoyl-CoA hydratase: DM292_09870, DM292_17555; 3-hydroxyacyl-CoA dehydrogenase / enoyl-CoA hydratase / 3-hydroxybutyryl-CoA epimerase / enoyl-CoA isomerase: fadB.
27) (S)-3-Hydroxybutanoyl-CoA <=> Acetoacetyl-CoA. (S)-3-Hydroxybutanoyl-CoA + NAD+ <=> Acetoacetyl-CoA + NADH + H+ (R01975, EC 1.1.1.35). Catalysed by 3-hydroxyacyl-CoA dehydrogenase / enoyl-CoA hydratase / 3-hydroxybutyryl-CoA epimerase / enoyl-CoA isomerase: fadB; 3-hydroxyacyl-CoA dehydrogenase: DM292_18625.
28) Acetoacetyl-CoA <=> Acetyl-CoA. 2 Acetyl-CoA <=> CoA + Acetoacetyl-CoA (R00238, EC 2.3.1.16, 2.3.1.9). Catalysed by acetyl-CoA C-acetyltransferase: DM292_02610, DM292_09910, DM292_17535, DM292_17550; acetyl-CoA acyltransferase: DM292_06340, fadA.

## Further reactions
Hexadecanoic acid <=> Palmitoyl-CoA. ATP + Hexadecanoic acid + CoA <=> AMP + Palmitoyl-CoA + Diphosphate (R01280, EC 6.2.1.3). Catalysed by long-chain-fatty-acid---CoA ligase: DM292_03925, DM292_03930, DM292_10475, DM292_18590.
(S)-3-Hydroxybutanoyl-CoA <=> (R)-3-Hydroxybutanoyl-CoA (R03276, EC 5.1.2.3). Catalysed by 3-hydroxyacyl-CoA dehydrogenase / enoyl-CoA hydratase / 3-hydroxybutyryl-CoA epimerase / enoyl-CoA isomerase: fadB.
Glutaryl-CoA => Crotonoyl-CoA. Glutaryl-CoA + FAD <=> FADH2 + Crotonoyl-CoA + CO2 (R02487, EC 1.3.8.6). Catalysed by glutaryl-CoA dehydrogenase: DM292_16485.
cis,cis-3,6-Dodecadienoyl-CoA <=> trans,cis-Lauro-2,6-dienoyl-CoA (R04756, EC 5.3.3.8). Catalysed by 3-hydroxyacyl-CoA dehydrogenase / enoyl-CoA hydratase / 3-hydroxybutyryl-CoA epimerase / enoyl-CoA isomerase: fadB.
Primary alcohol <=> Aldehyde. Primary alcohol + NAD+ <=> Aldehyde + NADH + H+ (R00623, EC 1.1.1.1). Catalysed by S-(hydroxymethyl)glutathione dehydrogenase / alcohol dehydrogenase: DM292_11735; alcohol dehydrogenase, propanol-preferring: DM292_14865, DM292_19435.
Oxidized rubredoxin => Reduced rubredoxin. 2 Reduced rubredoxin + NAD+ + H+ <=> 2 Oxidized rubredoxin + NADH (R02000, EC 1.18.1.1). Catalysed by rubredoxin---NAD+ reductase: DM292_16510.

## Modules complete in this genome
beta-Oxidation, acyl-CoA synthesis (M00086)
beta-Oxidation (M00087)
